Pathway: Mismatch repair - Glossina fuscipes (tsetse fly)
KEGG pathway gfs03430
Organism: Glossina fuscipes (tsetse fly) (Eukaryotes > Animals > Insects > Diptera)
Genes are placed on KEGG's reference pathway by orthology. The organism may not use every step.
Class: Genetic Information Processing > Replication and repair

## Genes
* mtSSB (119638700): single-stranded DNA-binding protein, mitochondrial [K03111]
* Pms2 (119636975): mismatch repair endonuclease PMS2 [K10858]
* Mlh1 (119641369): DNA mismatch repair protein Mlh1 isoform X1 [K08734]
* Msh6 (119632398): probable DNA mismatch repair protein Msh6 [K08737]
* spel1 (119633384): DNA mismatch repair protein spellchecker 1 [K08735]
* Gnf1 (119639878): replication factor [K10754]
